Organism: Sisymbrium irio
Source: PlantRegMap
Method: promoter scan with the factor's binding motif, no further support

Genes with the motif in their promoter (293):
676695576, 676696840, 676697372, 676697434, 676697658, 676697770, 676698694, 676699122, 676699636, 676699694, 676700302, 676700312, 676700638, 676700858, 676701234, 676701258, 676701474, 676701964, 676702026, 676702652, 676702682, 676703504, 676703874, 676704694, 676704714,
676705126, 676706738, 676707058, 676707118, 676707396, 676707398, 676707538, 676707910, 676708314, 676708540, 676709202, 676709512, 676709514, 676709910, 676710038, 676711366, 676711538, 676711898, 676712600, 676713192, 676713284, 676713684, 676713698, 676713978, 676714076,
676714264, 676715212, 676715356, 676715688, 676716202, 676716394, 676716452, 676716606, 676716746, 676717244, 676717400, 676717480, 676717542, 676717650, 676717972, 676719400, 676719510, 676719710, 676720058, 676720294, 676720306, 676720318, 676721510, 676721900, 676721996,
676722620, 676722942, 676723560, 676723574, 676723684, 676724824, 676724916, 676725290, 676725488, 676725500, 676725578, 676725610, 676726022, 676726134, 676726194, 676726616, 676726646, 676726662, 676727064, 676727108, 676727830, 676727920, 676728236, 676728266, 676728344,
676729084, 676729462, 676730022, 676730034, 676730050, 676730862, 676732602, 676732702, 676733326, 676733420, 676734862, 676735300, 676736014, 676736396, 676736562, 676737336, 676737390, 676738478, 676738580, 676738974, 676738976, 676739116, 676739320, 676740998, 676741610,
676741790, 676741854, 676741970, 676741976, 676743004, 676743406, 676743464, 676744300, 676745968, 676746270, 676746890, 676746892, 676747236, 676747792, 676747804, 676748148, 676748772, 676748874, 676749144, 676749148, 676749572, 676750370, 676750950, 676751254, 676752148,
676752214, 676753084, 676753790, 676754082, 676754370, 676755062, 676755352, 676755402, 676755814, 676756170, 676756346, 676756864, 676757676, 676757838, 676758476, 676758638, 676759028, 676759206, 676759276, 676759770, 676759940, 676760472, 676760668, 676760670, 676761246,
676761310, 676761408, 676761850, 676762286, 676762650, 676763934, 676764192, 676764194, 676764276, 676764530, 676764552, 676764968, 676765238, 676765240, 676765466, 676765532, 676766102, 676766276, 676766820, 676766860, 676767236, 676767238, 676767314, 676767514, 676767606,
676768674, 676768774, 676769180, 676769760, 676769776, 676769820, 676770246, 676770338, 676770522, 676770902, 676771104, 676771310, 676771432, 676771450, 676771454, 676772746, 676773076, 676773530, 676773648, 676774354, 676774572, 676774926, 676775084, 676775486, 676775762,
676775798, 676776328, 676776358, 676776374, 676776376, 676776466, 676776472, 676776562, 676776592, 676776826, 676777044, 676777960, 676778038, 676778348, 676778926, 676778976, 676779928, 676780234, 676780296, 676780658, 676781438, 676782098, 676782190, 676782198, 676782578,
676782600, 676784192, 676784436, 676785534, 676785594, 676786450, 676786710, 676786722, 676786916, 676786918, 676787460, 676788300, 676788456, 676788670, 676788924, 676789180, 676789640, 676789698, 676789758, 676789956, 676790042, 676790478, 676790526, 676790902, 676791062,
676791268, 676791484, 676791900, 676792062, 676792212, 676792294, 676792640, 676792722, 676792980, 676793222, 676793312, 676793690, 676793900, 676794020, 676794062, 676794568, 676794570, 676794716

Regulon: 676759408 targets
